# Cornified envelope formation - Parabacteroides merdae
KEGG pathway pmer04382
Organism: Parabacteroides merdae (Prokaryotes > Bacteria > Bacteroidota > Parabacteroides)
The steps and any description are KEGG's general ones. This genome's genes are matched to them by orthology.
Class: Organismal Systems > Development and regeneration

Genes
- pepE_2 (INE87_03491): Aminopeptidase E [K01372; EC 3.4.22.40]
- hutH (INE87_02072): Histidine ammonia-lyase [K01745; EC 4.3.1.3]
